Pathway: Propanoate metabolism - Dellaglioa kimchii
KEGG pathway dki00640
Organism: Dellaglioa kimchii (Prokaryotes > Bacteria > Bacilli > Dellaglioa)
Projected from a reference pathway through KEGG orthologs, so not all of it need apply to this organism.
Only part of this genome's gene assignments is listed here.
Class: Metabolism > Carbohydrate metabolism

[Reactions]
- Propanoyl phosphate <=> Propanoyl-CoA. Propanoyl-CoA + Orthophosphate <=> Propanoyl phosphate + CoA (R00921, EC 2.3.1.8). Catalysed by phosphate acetyltransferase: pta (ACE83Q_00730).
